Protein modification > phosphorylation > protein serine/threonine phosphatase superfamily > PPP Fe-Zn-dependent phosphatase families > PP2A-class  phosphatase complexes > regulatory component B
Avicennia marina, MapMan bin assignment (PLAZA 5.0)

Identifier: 18.4.25.1.2.2
Parent bin: Protein modification > phosphorylation > protein serine/threonine phosphatase superfamily > PPP Fe-Zn-dependent phosphatase families > PP2A-class  phosphatase complexes

Genes assigned to this bin (4):
- MSTRG.10998
- MSTRG.22602
- MSTRG.23141
- MSTRG.4761
